# RNA processing > RNA modification > adenosine deamination > TAD2-TAD3 tRNA adenosine deaminase complex > component TAD2

Organism: Vanilla planifolia
Source: MapMan bin assignment (PLAZA 5.0)

Genes assigned to this bin (1):
- HPP92_008659

Identifier: 16.5.1.2.1
Parent bin: RNA processing > RNA modification > adenosine deamination > TAD2-TAD3 tRNA adenosine deaminase complex
